A KEGG organism pathway
Organism: Corynebacterium appendicis (Prokaryotes > Bacteria > Actinomycetota > Corynebacterium)
The steps and any description are KEGG's general ones. This genome's genes are matched to them by orthology.

## Reaction sequence 1 (genes listed for only part of it)
(1) L-Aspartate => Iminoaspartate. Reaction R00481 or R07410 or R07407. No gene is listed for this step.
(2) Iminoaspartate => Quinolinate. Quinolinate + 2 H2O + Orthophosphate <=> Iminoaspartate + Glycerone phosphate (R04292, EC 2.5.1.72). Catalysed by quinolinate synthase: nadA (CAPP_05120).
(3) Quinolinate => Nicotinate D-ribonucleotide. Nicotinate D-ribonucleotide + Diphosphate + CO2 <=> Quinolinate + 5-Phospho-alpha-D-ribose 1-diphosphate (R03348, EC 2.4.2.19). Catalysed by nicotinate-nucleotide pyrophosphorylase (carboxylating): nadC (CAPP_05115).
(4) Nicotinate D-ribonucleotide <=> Deamino-NAD+. ATP + Nicotinate D-ribonucleotide <=> Diphosphate + Deamino-NAD+ (R03005, EC 2.7.7.18). Catalysed by nicotinate-nucleotide adenylyltransferase: nadD (CAPP_08720).
(5) Deamino-NAD+ => NAD+. ATP + Deamino-NAD+ + Ammonia <=> AMP + Diphosphate + NAD+ (R00189, EC 6.3.1.5). Catalysed by NAD+ synthase: nadE (CAPP_09345).

## Further reactions
- Succinate semialdehyde => Succinate. Succinate semialdehyde + NAD+ + H2O <=> Succinate + NADH + H+ (R00713, EC 1.2.1.16). Catalysed by succinate-semialdehyde dehydrogenase / glutarate-semialdehyde dehydrogenase: gabD1 (CAPP_00185), gabD2 (CAPP_00260).
- Succinate semialdehyde => Succinate. Succinate semialdehyde + NADP+ + H2O <=> Succinate + NADPH + H+ (R00714, EC 1.2.1.16, 1.2.1.79). Catalysed by succinate-semialdehyde dehydrogenase / glutarate-semialdehyde dehydrogenase: gabD1, gabD2.
- Nicotinate D-ribonucleotide <=> Nicotinate. Nicotinate D-ribonucleotide + Diphosphate + ADP + Orthophosphate <=> Nicotinate + 5-Phospho-alpha-D-ribose 1-diphosphate + ATP + H2O + H+ (R01724, EC 6.3.4.21). Catalysed by nicotinate phosphoribosyltransferase: pncB1 (CAPP_09295).
- Nicotinate D-ribonucleotide => Nicotinate D-ribonucleoside. Nicotinate D-ribonucleotide + H2O <=> Nicotinate D-ribonucleoside + Orthophosphate (R03346, EC 3.1.3.5). Catalysed by 5'-nucleotidase: yhcR (CAPP_04350); 5'-nucleotidase: nagD (CAPP_01615).
- Nicotinamide => Nicotinate. Nicotinamide + H2O <=> Nicotinate + Ammonia (R01268, EC 3.5.1.19). Catalysed by nicotinamidase/pyrazinamidase: CAPP_09215.
- Nicotinamide D-ribonucleotide <=> NAD+. ATP + Nicotinamide D-ribonucleotide <=> Diphosphate + NAD+ (R00137, EC 2.7.7.18). Catalysed by nicotinate-nucleotide adenylyltransferase: nadD.
- NAD+ => NADP+. ATP + NAD+ <=> ADP + NADP+ (R00104, EC 2.7.1.23). Catalysed by NAD+ kinase: ppnK (CAPP_05735).
- NAD+ => Nicotinamide. NAD+ + Histone N6-acetyl-L-lysine + H2O <=> Nicotinamide + Histone-L-lysine + O-Acetyl-ADP-ribose + H+ (R10633, EC 2.3.1.286). Catalysed by NAD-dependent protein deacetylase/lipoamidase: cobB2 (CAPP_07310).
- NAD+ => Nicotinamide. NAD+ + Protein N6-acetyl-L-lysine + H2O <=> Nicotinamide + Protein lysine + O-Acetyl-ADP-ribose + H+ (R10634, EC 2.3.1.286). Catalysed by NAD-dependent protein deacetylase/lipoamidase: cobB2.
- Nicotinamide D-ribonucleotide => Nicotinate D-ribonucleotide. Nicotinamide D-ribonucleotide + H2O <=> Nicotinate D-ribonucleotide + Ammonia (R02322, EC 3.5.1.42). Catalysed by nicotinamide-nucleotide amidase: cinA (CAPP_07130).
- Nicotinamide D-ribonucleotide => Nicotinamide-beta-riboside. Nicotinamide D-ribonucleotide + H2O <=> Nicotinamide-beta-riboside + Orthophosphate (R02323, EC 3.1.3.5). Catalysed by 5'-nucleotidase: yhcR; 5'-nucleotidase: nagD.

The pathway described above: Nicotinate and nicotinamide metabolism - Corynebacterium appendicis
KEGG pathway capp00760
Class: Metabolism > Metabolism of cofactors and vitamins
